Polycyclic aromatic hydrocarbon degradation - Salipiger profundus
KEGG pathway tpro00624
Organism: Salipiger profundus (Prokaryotes > Bacteria > Alphaproteobacteria > Salipiger)
The steps and any description are KEGG's general ones. This genome's genes are matched to them by orthology.
Class: Metabolism > Xenobiotics biodegradation and metabolism

## Phthalate degradation, phthalate => protocatechuate (module M00623, complete in this genome)
1) Phthalate => cis-4,5-Dihydroxycyclohexa-1(6),2-diene-1,2-dicarboxylate. Phthalate + Oxygen + NADH + H+ <=> cis-4,5-Dihydroxycyclohexa-1(6),2-diene-1,2-dicarboxylate + NAD+ (R03630, EC 1.14.12.7). Catalysed by phthalate 4,5-dioxygenase: Ga0080559_TMP5103; phthalate 4,5-dioxygenase reductase component: Ga0080559_TMP5105.
2) cis-4,5-Dihydroxycyclohexa-1(6),2-diene-1,2-dicarboxylate => 4,5-Dihydroxyphthalate. cis-4,5-Dihydroxycyclohexa-1(6),2-diene-1,2-dicarboxylate + NAD+ <=> 4,5-Dihydroxyphthalate + NADH + H+ (R05275, EC 1.3.1.64). Catalysed by phthalate 4,5-cis-dihydrodiol dehydrogenase: Ga0080559_TMP5106.
3) 4,5-Dihydroxyphthalate => 3,4-Dihydroxybenzoate. 4,5-Dihydroxyphthalate <=> 3,4-Dihydroxybenzoate + CO2 (R01635, EC 4.1.1.55). Catalysed by 4,5-dihydroxyphthalate decarboxylase: Ga0080559_TMP5107.

## Further reactions
* 3,4-Dihydroxybenzoate => 3-Carboxy-cis,cis-muconate. 3,4-Dihydroxybenzoate + Oxygen <=> 3-Carboxy-cis,cis-muconate (R01631, EC 1.13.11.3). Catalysed by protocatechuate 3,4-dioxygenase, alpha subunit: Ga0080559_TMP5086; protocatechuate 3,4-dioxygenase, beta subunit: Ga0080559_TMP5087.
* 4-Hydroxyphthalate => 3-Hydroxybenzoate. 4-Hydroxyphthalate <=> 3-Hydroxybenzoate + CO2 (R05375, EC 4.1.1.55). Catalysed by 4,5-dihydroxyphthalate decarboxylase: Ga0080559_TMP5107.

## Modules complete in this genome
* Phthalate degradation, phthalate => protocatechuate (M00623)
